Organism: Oleidesulfovibrio alaskensis G20, genome GCF_000012665.1 (Thermodesulfobacteriota); 11 of 12 orthologous groups of one pathway present.

- ModA, ABC-type molybdate transport system, periplasmic component (COG0725): DDE_RS00635 (WP_011366321.1, 259 aa), DDE_RS16140 (WP_011369210.1, 256 aa)
- ModB, ABC-type molybdate transport system, permease component (COG4149): DDE_RS00630 (WP_234702988.1, 215 aa), DDE_RS16145 (WP_011369211.1, 224 aa)
- ModC, ABC-type molybdate transport system, ATPase component (COG4148): DDE_RS16150 (WP_011369212.1, 243 aa)
- MoaA, GTP 3',8-cyclase MoaA (COG2896; EC 4.1.99.22): DDE_RS03170 (WP_011366792.1, 353 aa)
  GTP + AH2 + S-adenosyl-L-methionine = (8S)-3',8-cyclo-7,8-dihydroguanosine 5'-triphosphate + 5'-deoxyadenosine + L-methionine + A + H(+)
- MoaC, Molybdenum cofactor biosynthesis enzyme MoaC (COG0315; EC 4.6.1.17): DDE_RS01050 (WP_011366398.1, 159 aa)
  (8S)-3',8-cyclo-7,8-dihydroguanosine 5'-triphosphate = cyclic pyranopterin phosphate + diphosphate
- MoaE, Molybdopterin synthase catalytic subunit MoaE (COG0314; EC 2.8.1.12): DDE_RS10850 (WP_011368226.1, 120 aa)
  2 [molybdopterin-synthase sulfur-carrier protein]-C-terminal-Gly-aminoethanethioate + cyclic pyranopterin phosphate + H2O = molybdopterin + 2 [molybdopterin-synthase sulfur-carrier protein]-C-terminal Gly-Gly + 2 H(+)
- MobA, Molybdopterin-guanine dinucleotide biosynthesis protein A (COG0746; EC 2.7.7.77): DDE_RS03165 (WP_011366791.1, 208 aa), DDE_RS14315 (WP_011368869.1, 233 aa)
  Mo-molybdopterin + GTP + H(+) = Mo-molybdopterin guanine dinucleotide + diphosphate
- MobB, Molybdopterin-guanine dinucleotide biosynthesis adapter protein (COG1763): DDE_RS03220 (WP_081428177.1, 280 aa)
- ThiF, Molybdopterin biosynthesis adenylyltransferase (COG0476; EC 2.7.7.80): DDE_RS11350 (WP_011368326.1, 284 aa)
  [molybdopterin-synthase sulfur-carrier protein]-C-terminal Gly-Gly + ATP + H(+) = [molybdopterin-synthase sulfur-carrier protein]-C-terminal Gly-Gly-AMP + diphosphate
- MoeA, Molybdopterin Mo-transferase (COG0303; EC 2.10.1.1): DDE_RS00975 (WP_011366383.1, 421 aa), DDE_RS03065 (WP_011366773.1, 551 aa), DDE_RS14835 (WP_011368973.1, 666 aa), DDE_RS16225 (WP_011369227.1, 341 aa)
  adenylyl-molybdopterin + molybdate = Mo-molybdopterin + AMP + H(+)
- MoaB, Molybdopterin adenylyltransferase MoaB/MogA (COG0521; EC 2.7.7.75): DDE_RS18040 (WP_011367364.1, 282 aa)
  molybdopterin + ATP + H(+) = adenylyl-molybdopterin + diphosphate
Not found in this genome: MoaD (COG1977)

Pathway or system: Molybdopterin biosynthesis.
